Histidine metabolism in Desulfovibrio magneticus RS 1
Subsystem of EMBL GEMs Desulfovibrio magneticus RS 1, a genome-scale metabolic model of Desulfovibrio magneticus RS 1. It holds 9 reactions and 9 genes.
The model file names no subsystems; reactions are grouped by the subsystem or pathway that their identifiers have in BiGG, VMH, KEGG or MetaCyc, so a group may be only a fragment of its pathway.

1. Histidinol-phosphatase, EC 3.1.3.15
   H2O + L-Histidinol phosphate → L-Histidinol + Phosphate  (cytosol)
   Genes: WP_015860518.1 or WP_015860911.1

2. Histidinol dehydrogenase, EC 1.1.1.23
   H2O + L-Histidinol + 2 NAD+ → 3 H+ + L-Histidine + 2 NADH  (cytosol)
   Genes: WP_015860878.1

3. Phosphoribosylpyrophosphate synthetase, EC 2.7.6.1
   ATP + Alpha-D-Ribose 5-phosphate ⇌ AMP + H+ + 5-Phospho-alpha-D-ribose 1-diphosphate  (cytosol)
   Genes: WP_006919326.1

4. ATP phosphoribosyltransferase, EC 2.4.2.17
   ATP + 5-Phospho-alpha-D-ribose 1-diphosphate → Diphosphate + 1-(5-Phosphoribosyl)-ATP  (cytosol)
   Genes: WP_012749648.1

5. Phosphoribosyl-ATP pyrophosphatase, EC 3.6.1.31
   H2O + 1-(5-Phosphoribosyl)-ATP → H+ + Diphosphate + 1-(5-Phosphoribosyl)-AMP  (cytosol)
   Genes: WP_012749649.1

6. Phosphoribosyl-AMP cyclohydrolase, EC 3.5.4.19
   H2O + 1-(5-Phosphoribosyl)-AMP → 1-(5-Phosphoribosyl)-5-[(5-phosphoribosylamino)methylideneamino]imidazole-4-carboxamide  (cytosol)
   Genes: WP_012749649.1

7. 1-(5-phosphoribosyl)-5-[(5-phosphoribosylamino)methylideneamino)imidazole-4-carboxamide isomerase, EC 5.3.1.16
   1-(5-Phosphoribosyl)-5-[(5-phosphoribosylamino)methylideneamino]imidazole-4-carboxamide ⇌ 5-[(5-phospho-1-deoxyribulos-1-ylamino)methylideneamino]-1-(5-phosphoribosyl)imidazole-4-carboxamide  (cytosol)
   Genes: WP_015860909.1

8. Imidazole-glycerol-3-phosphate synthase, EC 4.1.3.-
   L-Glutamine + 5-[(5-phospho-1-deoxyribulos-1-ylamino)methylideneamino]-1-(5-phosphoribosyl)imidazole-4-carboxamide → 5-Amino-1-(5-Phospho-D-ribosyl)imidazole-4-carboxamide + D-erythro-1-(Imidazol-4-yl)glycerol 3-phosphate + L-Glutamate + H+  (cytosol)
   Genes: WP_015860781.1 or (WP_015860781.1 and WP_015860782.1)

9. Imidazoleglycerol-phosphate dehydratase, EC 4.2.1.19
   D-erythro-1-(Imidazol-4-yl)glycerol 3-phosphate → H2O + 3-(Imidazol-4-yl)-2-oxopropyl phosphate  (cytosol)
   Genes: WP_015860911.1